Organism: Oceanotoga DSM 15011, genome GCF_025837015.1 (Thermotogota); 3 of 4 orthologous groups of one pathway present.

- SerA, Phosphoglycerate dehydrogenase (COG0111; EC 1.1.1.95): OF820_RS11180 (WP_264149730.1, 327 aa), OF820_RS11680 (WP_264149780.1, 314 aa)
- SerB, Phosphoserine phosphatase (COG0560; EC 3.1.3.3): OF820_RS11240 (WP_264149739.1, 216 aa)
- GlyA, Glycine/serine hydroxymethyltransferase (COG0112; EC 2.1.2.1): OF820_RS04615 (WP_109606331.1, 422 aa)
Not found in this genome: SerC (COG1932)

Pathway or system: Serine biosynthesis.
